Organism: Apilactobacillus ozensis DSM 23829 = JCM 17196. Proteins placed by automatic annotation (unreviewed entries).

Sub-pathway: D-glyceraldehyde 3-phosphate and glycerone phosphate from D-glucose
Step 2 of 4: glucose-6-phosphate isomerase (EC 5.3.1.9). Genes: pgi (FD06_GL000827, A0A0R2B0W8)
  alpha-D-glucose 6-phosphate = beta-D-fructose 6-phosphate [RHEA:11816]

Sub-pathway: D-glyceraldehyde 3-phosphate from glycerone phosphate
Step 1 of 1: triose-phosphate isomerase (EC 5.3.1.1). Genes: tpiA (FD06_GL000400, A0A0R2AWT1)
  D-glyceraldehyde 3-phosphate = dihydroxyacetone phosphate [RHEA:18585]

Sub-pathway: pyruvate from D-glyceraldehyde 3-phosphate
Step 2 of 5: phosphoglycerate kinase (EC 2.7.2.3). Genes: pgk (FD06_GL000399, A0A0R2AMI6)
  (2R)-3-phosphoglycerate + ATP = (2R)-3-phospho-glyceroyl phosphate + ADP [RHEA:14801]
Step 3 of 5: phosphoglycerate mutase (2,3-diphosphoglycerate-dependent) (EC 5.4.2.11); phosphoglycerate mutase (2,3-diphosphoglycerate-independent) (EC 5.4.2.12). Genes: gpmA (FD06_GL001420, A0A0R2AM13), gpmA (FD06_GL001097, A0A0R2B1Y6)
  (2R)-2-phosphoglycerate = (2R)-3-phosphoglycerate [RHEA:15901]
Step 4 of 5: phosphopyruvate hydratase (EC 4.2.1.11). Genes: eno (FD06_GL000401, A0A0R2APK4)
  (2R)-2-phosphoglycerate = phosphoenolpyruvate + H2O [RHEA:10164]
Step 5 of 5: pyruvate kinase (EC 2.7.1.40). Genes: FD06_GL000581 (A0A0R2AMG8)
  pyruvate + ATP = phosphoenolpyruvate + ADP + H(+) [RHEA:18157]

Pathway: glycolysis (carbohydrate degradation) in Apilactobacillus ozensis DSM 23829 = JCM 17196.
